# Oxidative phosphorylation - Candidatus Nitrotoga sp. AM1P
KEGG pathway nim00190
Organism: Candidatus Nitrotoga sp. AM1P (Prokaryotes > Bacteria > Betaproteobacteria > Nitrotoga)
The steps and any description are KEGG's general ones. This genome's genes are matched to them by orthology.
Class: Metabolism > Energy metabolism

[Reactions]
  Succinate + Quinone => Fumarate + Hydroquinone. Quinone + Succinate <=> Hydroquinone + Fumarate (R02164, EC 1.3.5.1). Catalysed by succinate dehydrogenase flavoprotein subunit: sdhA (W01_10930); succinate dehydrogenase iron-sulfur subunit: sdhB (W01_10910); succinate dehydrogenase cytochrome b subunit: sdhC (W01_10950); succinate dehydrogenase membrane anchor subunit: sdhD (W01_10940).
  Ubiquinone + NADH + H+ => Ubiquinol + NAD+. Ubiquinone + NADH + H+ + 4 H+ <=> Ubiquinol + NAD+ + 4 H+ (R11945, EC 7.1.1.2). Catalysed by NADH-quinone oxidoreductase subunit A: nuoA (W01_09410); NADH-quinone oxidoreductase subunit B: nuoB (W01_09420); NADH-quinone oxidoreductase subunit C: nuoC (W01_09430); NADH-quinone oxidoreductase subunit D: nuoD (W01_09440); NADH-quinone oxidoreductase subunit E: nuoE (W01_09450); NADH-quinone oxidoreductase subunit F: nuoF (W01_09460); NADH-quinone oxidoreductase subunit G: nuoG (W01_09470); NADH-quinone oxidoreductase subunit H: nuoH (W01_09480); NADH-quinone oxidoreductase subunit I: nuoI (W01_09490); NADH-quinone oxidoreductase subunit J: nuoJ (W01_09500); NADH-quinone oxidoreductase subunit K: nuoK (W01_09510); NADH-quinone oxidoreductase subunit L: nuoL (W01_09520), W01_10970; NADH-quinone oxidoreductase subunit M: nuoM (W01_09530); NADH-quinone oxidoreductase subunit N: nuoN (W01_09540).

[Other genes on the map]
  petA (W01_11800): ubiquinol-cytochrome c reductase iron-sulfur subunit [K00411; EC 7.1.1.8]
  petB (W01_11790): cytochrome b [K00412]
  petC (W01_11780): cytochrome c [K00413]
  ccoN (W01_19280): cytochrome c oxidase cbb3-type, subunit I [K00404; EC 7.1.1.9]
  W01_19290: hypothetical protein [K00405]
  cydB (W01_00420): cytochrome bd ubiquinol oxidase, subunit I [K00425; EC 7.1.1.7]
  cydA (W01_00410): cytochrome bd ubiquinol oxidase, subunit II [K00426; EC 7.1.1.7]
  W01_00450: hypothetical protein [K08738]
  W01_19710: hypothetical protein [K08738]
  atpA (W01_18550): membrane-bound ATP synthase, F1 sector, alpha-subunit [K02111; EC 7.1.2.2, 7.2.2.1]
  atpD (W01_18570): membrane-bound ATP synthase, F1 sector, beta-subunit [K02112; EC 7.1.2.2, 7.2.2.1]
  atpG (W01_18560): F1 sector of membrane-bound ATP synthase, gamma subunit [K02115]
  atpH (W01_18540): F1 sector of membrane-bound ATP synthase, delta subunit [K02113]
  atpC (W01_18580): F1 sector of membrane-bound ATP synthase, epsilon subunit [K02114]
  atpB (W01_18510): F0 sector of membrane-bound ATP synthase, subunit a [K02108]
  atpF (W01_18530): F0 sector of membrane-bound ATP synthase, subunit b [K02109]
  atpE (W01_18520): F0 sector of membrane-bound ATP synthase, subunit c [K02110]
  ppa (W01_14560): inorganic pyrophosphatase [K01507; EC 3.6.1.1]
  ppk (W01_17970): polyphosphate kinase [K00937; EC 2.7.4.1]
  W01_17650: polyphosphate kinase 2 [K22468; EC 2.7.4.34]

[Modules complete in this genome]
  NADH:quinone oxidoreductase, prokaryotes (M00144)
  Succinate dehydrogenase, prokaryotes (M00149)
  Cytochrome bc1 complex respiratory unit (M00151)
  F-type ATPase, prokaryotes and chloroplasts (M00157)
